DUMP biosynthesis in Neisseria animaloris

Class: Pyrimidine metabolism. Proteins placed by automatic annotation (unreviewed entries).

Sub-pathway: dUMP from dCTP (dUTP route)
Step 1 of 2: dCTP deaminase (EC 3.5.4.13). Genes: dcd (NCTC12227_01262, A0A1X3CJS9)
  dCTP + H2O + H(+) = dUTP + NH4(+) [RHEA:22680]
Step 2 of 2: dUTP diphosphatase (EC 3.6.1.23). Genes: dut (NCTC12227_00633, A0A1X3CIC1)
  dUTP + H2O = dUMP + diphosphate + H(+) [RHEA:10248]
